NPM1
Organism: Homo sapiens

Predicted complexes listed under this subunit:
- NPM3, NPM1 [hu.MAP2]
- NPM1, NPM2 [hu.MAP3]
- NPM1, H1-3, NPM2 [hu.MAP2]
- NPM1, NPM2, SENP5 [hu.MAP3]
- NPM3, NPM1, NUCLEOLIN [hu.MAP2]
- NPM1, NUCLEOLIN, NAP1L1 [hu.MAP2]
- DDX3Y, NPM1, NPM2, SENP5 [hu.MAP3]
- NPM1, H1-5, H1-3, NPM2, SCML1 [hu.MAP2]
- NPM3, NPM1, MPG, PDCD11, SKIC3, PELP1, RPP25L, EMG1, SCAF1, TEX10, USP36 [hu.MAP]